D-tagatose 6-phosphate degradation in Fictibacillus enclensis

Class: Carbohydrate metabolism. Proteins placed by automatic annotation (unreviewed entries).

Sub-pathway: D-glyceraldehyde 3-phosphate and glycerone phosphate from D-tagatose 6-phosphate
Step 1 of 2: tagatose-6-phosphate kinase (EC 2.7.1.144). Genes: AS030_07160 (A0A0V8JDR0)
  D-tagatofuranose 6-phosphate + ATP = D-tagatofuranose 1,6-bisphosphate + ADP + H(+) [RHEA:12420]
